CTP biosynthesis via de novo pathway in Halorubrum kocurii JCM 14978

Class: Pyrimidine metabolism. Proteins placed by automatic annotation (unreviewed entries).

Sub-pathway: UDP from UMP (UMPK route)
Step 1 of 1: UMP kinase (EC 2.7.4.22). Genes: pyrH (C468_03873, M0PAW6)
  UMP + ATP = UDP + ADP [RHEA:24400]

Sub-pathway: CTP from UDP
Step 2 of 2: CTP synthase (glutamine hydrolyzing) (EC 6.3.4.2). Genes: pyrG (C468_02881, M0PCN3)
  UTP + L-glutamine + ATP + H2O = CTP + L-glutamate + ADP + phosphate + 2 H(+) [RHEA:26426]
  UTP + NH4(+) + ATP = CTP + ADP + phosphate + 2 H(+) [RHEA:16597]
  L-glutamine + H2O = L-glutamate + NH4(+) [RHEA:15889]
